Biotin biosynthesis in Novipirellula artificiosorum

Class: Cofactor biosynthesis. Proteins placed by automatic annotation (unreviewed entries).

Sub-pathway: 7,8-diaminononanoate from 8-amino-7-oxononanoate (SAM route)
Step 1 of 1: adenosylmethionine--8-amino-7-oxononanoate transaminase (EC 2.6.1.62). Genes: bioK (Poly41_45850, A0A5C6DF37)
  (8S)-8-amino-7-oxononanoate + S-adenosyl-L-methionine = S-adenosyl-4-methylsulfanyl-2-oxobutanoate + (7R,8S)-7,8-diammoniononanoate [RHEA:16861]

Sub-pathway: biotin from 7,8-diaminononanoate
Step 1 of 2: dethiobiotin synthase (EC 6.3.3.3). Genes: bioD1 (Poly41_15740, A0A5C6E0P5)
  (7R,8S)-7,8-diammoniononanoate + CO2 + ATP = (4R,5S)-dethiobiotin + ADP + phosphate + 3 H(+) [RHEA:15805]
  (7R,8S)-8-amino-7-(carboxyamino)nonanoate + ATP = (4R,5S)-dethiobiotin + ADP + phosphate + H(+) [RHEA:63684]
Step 2 of 2: biotin synthase (EC 2.8.1.6). Genes: bioB (Poly41_55410, A0A5C6D5W7)
  (4R,5S)-dethiobiotin + (sulfur carrier)-SH + 2 reduced [2Fe-2S]-[ferredoxin] + 2 S-adenosyl-L-methionine = (sulfur carrier)-H + biotin + 2 5'-deoxyadenosine + 2 L-methionine + 2 oxidized [2Fe-2S]-[ferredoxin] [RHEA:22060]
